Chromatin organisation > chromatin structure > DNA bridging
Pisum sativum, MapMan bin assignment (PLAZA 5.0)

Identifier: 12.1.2
Parent bin: Chromatin organisation > chromatin structure
Child terms with annotated genes: Chromatin organisation > chromatin structure > DNA bridging > linker histone (H1) (18)

Chromatin organisation > chromatin structure > DNA bridging > linker histone (H1) (18):
Psat0s2070g0040 Psat2g126000 Psat3g037120 Psat3g037200 Psat3g060400 Psat4g132280 Psat4g132320 Psat6g056560 Psat6g056680 Psat6g056720 Psat6g056800 Psat6g056840 Psat6g056880 Psat6g056920 Psat6g057000 Psat6g144760 Psat7g021240 Psat7g021320
